# Secondary metabolism > phenolics > flavonoid biosynthesis > chalcones > chalcone synthase activity > chalcone synthase (CHS)

Organism: Calamus simplicifolius
Source: MapMan bin assignment (PLAZA 5.0)

Genes assigned to this bin (32):
CALSI_Maker00000530, CALSI_Maker00000539, CALSI_Maker00000546, CALSI_Maker00000567, CALSI_Maker00005166, CALSI_Maker00009849, CALSI_Maker00010364, CALSI_Maker00010365, CALSI_Maker00010370, CALSI_Maker00013300, CALSI_Maker00015850, CALSI_Maker00016054, CALSI_Maker00018709, CALSI_Maker00020695, CALSI_Maker00020697, CALSI_Maker00020698, CALSI_Maker00020714, CALSI_Maker00020719, CALSI_Maker00022915, CALSI_Maker00024124, CALSI_Maker00024910, CALSI_Maker00026010, CALSI_Maker00026027, CALSI_Maker00026033, CALSI_Maker00030055,
CALSI_Maker00032679, CALSI_Maker00046401, CALSI_Maker00046413, CALSI_Maker00046420, CALSI_Maker00046422, CALSI_Maker00046423, CALSI_Maker00047194

Identifier: 9.2.2.2.1.1
Parent bin: Secondary metabolism > phenolics > flavonoid biosynthesis > chalcones > chalcone synthase activity
